Organism: Coffea canephora

Inferred computationally, by protein orthology, from the curated rice pathway; names of forms and residue numbers follow that pathway's proteins.

Steps in order:

Step 1. Activation of E2F:DP complex
Reaction: DP:E2F:RBR -> DP:E2F + phospho-GSCOC_T00001047001
Compartment: nucleoplasm
Catalyst: Phospho-CDKA:CycD, cyclin-dependent protein serine/threonine kinase activity (EC 2.7.11.22)
Where:
  DP:E2F:RBR = complex of GSCOC_T00028986001, Homologues of E2F1, GSCOC_T00001047001
  Homologues of E2F1 = any of GSCOC_T00031391001, GSCOC_T00023892001
  DP:E2F = complex of GSCOC_T00028986001, Homologues of E2F1
  phospho-GSCOC_T00001047001: with phosphorylated residue
  Phospho-CDKA:CycD = complex of CycD, phospho-GSCOC_T00026944001
  CycD = any of GSCOC_T00032077001, Homologues of CycD3-2, Homologues of CycD4-1
  Homologues of CycD3-2 = any of GSCOC_T00039944001, GSCOC_T00012254001, GSCOC_T00034880001
  Homologues of CycD4-1 = any of GSCOC_T00036631001, GSCOC_T00033751001
  phospho-GSCOC_T00026944001: with phosphorylated residue

Genes (sub-pathways included) (40): GSCOC_T00001047001, GSCOC_T00001051001, GSCOC_T00002512001, GSCOC_T00004986001, GSCOC_T00006758001, GSCOC_T00008631001, GSCOC_T00009125001, GSCOC_T00012254001, GSCOC_T00013677001, GSCOC_T00014104001, GSCOC_T00014218001, GSCOC_T00016401001, GSCOC_T00017407001, GSCOC_T00017704001, GSCOC_T00018358001, GSCOC_T00022787001, GSCOC_T00023892001, GSCOC_T00025058001, GSCOC_T00026944001, GSCOC_T00027899001, GSCOC_T00028393001, GSCOC_T00028986001, GSCOC_T00029482001, GSCOC_T00031348001, GSCOC_T00031391001, GSCOC_T00032077001, GSCOC_T00032224001, GSCOC_T00032757001, GSCOC_T00033751001, GSCOC_T00034880001, GSCOC_T00034951001, GSCOC_T00036068001, GSCOC_T00036631001, GSCOC_T00038196001, GSCOC_T00038273001, GSCOC_T00039906001, GSCOC_T00039944001, GSCOC_T00040570001, GSCOC_T00041432001, GSCOC_T00043163001

Name of the pathway: G1/S transition
Plant Reactome R-CCN-9640887

Parent pathway: Mitosis
Contains the pathways:
- Assembly of pre-replication complex (followed by: Activation of pre-replication complex)
- Activation of pre-replication complex